AGORA2 Ureibacillus thermosphaericus str Thermo BF: Tryptophan metabolism
Organism: Ureibacillus thermosphaericus str Thermo BF
10 reactions and 15 genes.

1. Acetyl Coenzyme A C-Acetyltransferase, EC 2.3.1.9
   2 Acetyl-CoA <-> Acetoacetyl-CoA + CoA  (cytosol)
   Genes: g.24961.CDS.51 or (g.24961.CDS.1592 or g.24961.CDS.174) or (g.24961.CDS.174 or g.24961.CDS.1592)

2. anthranilate synthase, EC 4.1.3.27
   chorismate + L-glutamine -> anthranilate + L-glutamate + H+ + Pyruvate  (cytosol)
   Genes: 1160707.3.2379_1.peg

3. anthranilate phosphoribosyltransferase, EC 2.4.2.18
   anthranilate + 5-Phospho-alpha-D-ribose 1-diphosphate -> Diphosphate + N-(5-Phospho-D-ribosyl)anthranilate  (cytosol)
   Genes: 1160707.3.562_5.peg

4. phosphoribosylanthranilate isomerase, EC 5.3.1.24
   N-(5-Phospho-D-ribosyl)anthranilate <-> 1-(2-Carboxyphenylamino)-1-deoxy-D-ribulose 5-phosphate  (cytosol)
   Genes: 1160707.3.564_6.peg

5. indole-3-glycerol-phosphate synthase, EC 4.1.1.48
   1-(2-Carboxyphenylamino)-1-deoxy-D-ribulose 5-phosphate + H+ -> C-(3-Indolyl)-glycerol 3-phosphate + CO2 + H2O  (cytosol)
   Genes: 1160707.3.563_9.peg

6. tryptophan synthase (indoleglycerol phosphate), EC 4.2.1.20
   C-(3-Indolyl)-glycerol 3-phosphate + L-serine -> Glyceraldehyde 3-phosphate + H2O + L-tryptophan  (cytosol)
   Genes: 1160707.3.565_11.peg or 1160707.3.566_10.peg or 1160707.3.567_11.peg

7. tryptophan transaminase, EC 2.6.1.27
   2-Oxoglutarate + L-tryptophan <-> L-glutamate + Indolepyruvate  (cytosol)
   Genes: 1160707.3.peg.216

8. tryptophan synthase (indoleglycerol phosphate), EC 4.1.2.8, 4.2.1.20
   C-(3-Indolyl)-glycerol 3-phosphate -> Glyceraldehyde 3-phosphate + Indole  (cytosol)
   Genes: 1160707.3.peg.565 or 1160707.3.peg.566 or 1160707.3.peg.567

9. tryptophan synthase (indole), EC 4.2.1.122, 4.2.1.20
   Indole + L-serine -> H2O + L-tryptophan  (cytosol)
   Genes: 1160707.3.peg.565 or 1160707.3.peg.566 or 1160707.3.peg.567

10. anthranilate synthase 2, EC 4.1.3.27
   chorismate + Ammonium -> anthranilate + H2O + H+ + Pyruvate  (cytosol)
   Genes: 1160707.3.peg.2379

Genes: g.24961.CDS.51, g.24961.CDS.1592, g.24961.CDS.174, 1160707.3.562_5.peg, 1160707.3.2379_1.peg, 1160707.3.peg.2379, 1160707.3.563_9.peg, 1160707.3.564_6.peg, 1160707.3.565_11.peg, 1160707.3.566_10.peg, 1160707.3.567_11.peg, 1160707.3.peg.565, 1160707.3.peg.566, 1160707.3.peg.567, 1160707.3.peg.216